A KEGG organism pathway
Organism: Aegilops tauschii (wheat D) (Eukaryotes > Plants > Monocots > Grass family)
Genes are placed on KEGG's reference pathway by orthology. The organism may not use every step.

Reaction sequence 1
Step 1: D-Fructose 6-phosphate => D-Glucosamine 6-phosphate. L-Glutamine + D-Fructose 6-phosphate <=> L-Glutamate + D-Glucosamine 6-phosphate (R00768, EC 2.6.1.16). Catalysed by glutamine---fructose-6-phosphate transaminase (isomerizing): 109765718, 109773148.
Step 2: D-Glucosamine 6-phosphate => N-Acetyl-D-glucosamine 6-phosphate. Acetyl-CoA + D-Glucosamine 6-phosphate <=> CoA + N-Acetyl-D-glucosamine 6-phosphate (R02058, EC 2.3.1.4). Catalysed by glucosamine-phosphate N-acetyltransferase: 109762778, 109778798.
Step 3: N-Acetyl-D-glucosamine 6-phosphate <=> N-Acetyl-alpha-D-glucosamine 1-phosphate (R08193, EC 5.4.2.3). Catalysed by phosphoacetylglucosamine mutase: 109751546.
Step 4: N-Acetyl-alpha-D-glucosamine 1-phosphate => UDP-N-acetyl-alpha-D-glucosamine. UTP + N-Acetyl-alpha-D-glucosamine 1-phosphate <=> Diphosphate + UDP-N-acetyl-alpha-D-glucosamine (R00416, EC 2.7.7.23). Catalysed by UDP-N-acetylglucosamine/UDP-N-acetylgalactosamine diphosphorylase: 109782916.

Reaction sequence 2
Step 1: alpha-D-Glucose => alpha-D-Glucose 6-phosphate. ATP + alpha-D-Glucose <=> ADP + alpha-D-Glucose 6-phosphate (R01786, EC 2.7.1.1). Catalysed by hexokinase: 109733490, 109736761, 109737843, 109742409, 109759197, 109770855, 109775221, 109781800, 109783982.
Step 2: alpha-D-Glucose 6-phosphate <=> D-Glucose 1-phosphate. D-Glucose 1-phosphate <=> alpha-D-Glucose 6-phosphate (R00959, EC 5.4.2.2). Catalysed by phosphoglucomutase: 109764333.
Step 3: D-Glucose 1-phosphate <=> UDP-glucose. UTP + D-Glucose 1-phosphate <=> Diphosphate + UDP-glucose (R00289, EC 2.7.7.64, 2.7.7.9). Catalysed by UTP--glucose-1-phosphate uridylyltransferase: 109772292, 109781699; UDP-sugar pyrophosphorylase: 109751835.

Reaction sequence 3
Step 1: UDP-glucose => UDP-glucuronate. UDP-glucose + H2O + 2 NAD+ <=> UDP-glucuronate + 2 NADH + 2 H+ (R00286, EC 1.1.1.22). Catalysed by UDPglucose 6-dehydrogenase: 109745223, 109758711, 109770744, 109772582.
Step 2: UDP-glucuronate => UDP-D-xylose. UDP-glucuronate <=> UDP-D-xylose + CO2 (R01384, EC 4.1.1.35). Catalysed by UDP-glucuronate decarboxylase: 109733556, 109745276, 109781601, 109783266, 109787607; UDP-apiose/xylose synthase: 109731739.
Step 3: UDP-D-xylose <=> UDP-L-arabinose. UDP-L-arabinose <=> UDP-D-xylose (R01473, EC 5.1.3.5). Catalysed by UDP-arabinose 4-epimerase: 109736070, 109752957, 109753089.

Reaction sequence 4
Step 1: D-Mannose => D-Mannose 6-phosphate. ATP + D-Mannose <=> ADP + D-Mannose 6-phosphate (R01326, EC 2.7.1.1). Catalysed by hexokinase: 109733490, 109736761, 109737843, 109742409, 109759197, 109770855, 109775221, 109781800, 109783982.
Step 2: D-Mannose 6-phosphate <=> D-Mannose 1-phosphate (R01818, EC 5.4.2.8). Catalysed by phosphomannomutase: 109733285, 109746017, 109755852.
Step 3: D-Mannose 1-phosphate <=> GDP-mannose. GTP + D-Mannose 1-phosphate <=> Diphosphate + GDP-mannose (R00885, EC 2.7.7.13). Catalysed by mannose-1-phosphate guanylyltransferase: 109769703, 109770165, 109772152.

Reaction sequence 5
Step 1: L-Arabinose => beta-L-Arabinose 1-phosphate. ATP + L-Arabinose <=> ADP + beta-L-Arabinose 1-phosphate (R01754, EC 2.7.1.46). Catalysed by L-arabinokinase: 109740416, 109747819.
Step 2: beta-L-Arabinose 1-phosphate <=> UDP-L-arabinose. UTP + beta-L-Arabinose 1-phosphate <=> Diphosphate + UDP-L-arabinose (R03077, EC 2.7.7.64). Catalysed by UDP-sugar pyrophosphorylase: 109751835.

Reaction sequence 6
Step 1: myo-Inositol => D-Glucuronate. myo-Inositol + Oxygen <=> D-Glucuronate + H2O (R01184, EC 1.13.99.1). Catalysed by inositol oxygenase: 109750437.
Step 2: D-Glucuronate => D-Glucuronate 1-phosphate. ATP + D-Glucuronate <=> ADP + D-Glucuronate 1-phosphate (R01476, EC 2.7.1.43). Catalysed by glucuronokinase: 109763399.
Step 3: D-Glucuronate 1-phosphate <=> UDP-glucuronate. UTP + D-Glucuronate 1-phosphate <=> Diphosphate + UDP-glucuronate (R01381, EC 2.7.7.64). Catalysed by UDP-sugar pyrophosphorylase: 109751835.

Reaction sequence 7
Step 1: L-Fucose => L-Fucose 1-phosphate. ATP + L-Fucose <=> ADP + L-Fucose 1-phosphate (R03161, EC 2.7.1.52). Catalysed by fucokinase / fucose-1-phosphate guanylyltransferase: 109785929.
Step 2: L-Fucose 1-phosphate <=> GDP-L-fucose. GTP + L-Fucose 1-phosphate <=> Diphosphate + GDP-L-fucose (R01951, EC 2.7.7.30). Catalysed by fucokinase / fucose-1-phosphate guanylyltransferase: 109785929.

Further reactions
  N-Acetyl-alpha-D-galactosamine 1-phosphate <=> UDP-N-acetyl-D-galactosamine. UTP + N-Acetyl-alpha-D-galactosamine 1-phosphate <=> Diphosphate + UDP-N-acetyl-D-galactosamine (R10183, EC 2.7.7.83). Catalysed by UDP-N-acetylglucosamine/UDP-N-acetylgalactosamine diphosphorylase: 109782916.
  N-Acetyl-D-glucosamine => N-Acetyl-D-glucosamine 6-phosphate. ATP + N-Acetyl-D-glucosamine <=> ADP + N-Acetyl-D-glucosamine 6-phosphate (R01201, EC 2.7.1.59). Catalysed by N-acetylglucosamine kinase: 109748618, 109758265.
  D-Fructose 6-phosphate <=> D-Mannose 6-phosphate. D-Mannose 6-phosphate <=> D-Fructose 6-phosphate (R00772, EC 5.3.1.8). Catalysed by mannose-6-phosphate isomerase: 109749832, 109770599.
  alpha-D-Galactose 1-phosphate <=> UDP-alpha-D-galactose. UDP-glucose + alpha-D-Galactose 1-phosphate <=> D-Glucose 1-phosphate + UDP-alpha-D-galactose (R00955, EC 2.7.7.12). Catalysed by UDPglucose--hexose-1-phosphate uridylyltransferase: 109755591.
  UDP-glucuronate <=> UDP-D-galacturonate (R01385, EC 5.1.3.6). Catalysed by UDP-glucuronate 4-epimerase: 109737492, 109740359, 109753346, 109755754, 109767443.
  UDP-glucose <=> UDP-alpha-D-galactose (R00291, EC 5.1.3.2). Catalysed by UDP-glucose 4-epimerase: 109742992, 109748521, 109770705.
  Chitin => N-Acetyl-D-glucosamine. Chitin + H2O <=> N-Acetyl-D-glucosamine + Chitin (R01206, EC 3.2.1.14). Catalysed by chitinase: 109742110, 109743776, 109743852, 109751113, 109751117, 109751122, 109751123, 109758567, 109762327, 109768889, 109768892, 109771990, 109771991, 109771992, 109780925, 109783122, 109785285, 109785286, 109786564; basic endochitinase B: 109732393, 109738214, 109738919, 109741945, 109743478, 109756801, 109767578, 109767579, 109767582, 109767585, 109767589, 109770222, 109770224, 109773376, 109778323, 109786616.
  D-Glucosamine => D-Glucosamine 6-phosphate. ATP + D-Glucosamine <=> ADP + D-Glucosamine 6-phosphate (R01961, EC 2.7.1.1). Catalysed by hexokinase: 109733490, 109736761, 109737843, 109742409, 109759197, 109770855, 109775221, 109781800, 109783982.
  Chitin => Chitobiose. Chitin + H2O <=> Chitobiose + Chitin (R02334, EC 3.2.1.14). Catalysed by chitinase: 109742110, 109743776, 109743852, 109751113, 109751117, 109751122, 109751123, 109758567, 109762327, 109768889, 109768892, 109771990, 109771991, 109771992, 109780925, 109783122, 109785285, 109785286, 109786564; basic endochitinase B: 109732393, 109738214, 109738919, 109741945, 109743478, 109756801, 109767578, 109767579, 109767582, 109767585, 109767589, 109770222, 109770224, 109773376, 109778323, 109786616.
  Chitobiose => N-Acetyl-D-glucosamine. Chitobiose + H2O <=> 2 N-Acetyl-D-glucosamine (R00022, EC 3.2.1.52). Catalysed by hexosaminidase: 109732591, 109733520, 109743038, 109759461, 109779325.
  alpha-D-Glucose 6-phosphate <=> beta-D-Fructose 6-phosphate (R02740, EC 5.3.1.9). Catalysed by glucose-6-phosphate isomerase: 109778459, 109787358.
  alpha-D-Glucose 6-phosphate <=> D-Fructose 6-phosphate (R13199, EC 5.3.1.9). Catalysed by glucose-6-phosphate isomerase: 109778459, 109787358.
  D-Glucose 1-phosphate <=> ADP-glucose. ATP + D-Glucose 1-phosphate <=> Diphosphate + ADP-glucose (R00948, EC 2.7.7.27). Catalysed by glucose-1-phosphate adenylyltransferase: 109735794, 109739994, 109742857, 109774926.
  UDP-glucose => UDP-6-sulfoquinovose. UDP-glucose + Sulfite <=> UDP-6-sulfoquinovose + H2O (R05775, EC 3.13.1.1). Catalysed by UDP-sulfoquinovose synthase: 109768655.
  UDP-glucuronate => UDP-apiose. UDP-glucuronate <=> UDP-apiose + CO2 (R01386). Catalysed by UDP-apiose/xylose synthase: 109731739.
  UDP-D-xylose => 1,4-beta-D-Xylan. UDP-D-xylose + 1,4-beta-D-Xylan <=> UDP + 1,4-beta-D-Xylan (R03928, EC 2.4.2.24). Catalysed by 1,4-beta-D-xylan synthase: 109755959.
  1,4-beta-D-Xylan => D-Xylose. D-Xylose + 1,4-beta-D-Xylan <=> 1,4-beta-D-Xylan + H2O (R01433, EC 3.2.1.37). Catalysed by xylan 1,4-beta-xylosidase: 109740633, 109786448.
  UDP-L-arabinose <=> UDP-L-arabinofuranose (R09009, EC 5.4.99.30). Catalysed by reversibly glycosylated polypeptide / UDP-arabinopyranose mutase: 109740587, 109740750, 109758605, 109786435.
  Arabinan => L-Arabinose. Arabinan + H2O <=> Arabinan + L-Arabinose (R01762, EC 3.2.1.55). Catalysed by alpha-L-arabinofuranosidase: 109746715, 109750591, 109758115, 109762520, 109769940, 109773140.
  GDP-mannose <=> GDP-L-galactose (R00889, EC 5.1.3.18). Catalysed by GDP-D-mannose 3', 5'-epimerase: 109766532, 109777428.
  GDP-mannose <=> GDP-L-gulose (R07672, EC 5.1.3.18). Catalysed by GDP-D-mannose 3', 5'-epimerase: 109766532, 109777428.
  alpha-D-Galactose 1-phosphate <=> UDP-alpha-D-galactose. UTP + alpha-D-Galactose 1-phosphate <=> Diphosphate + UDP-alpha-D-galactose (R00502, EC 2.7.7.64). Catalysed by UDP-sugar pyrophosphorylase: 109751835.
  1-Phospho-alpha-D-galacturonate => D-Galacturonate. ATP + D-Galacturonate <=> ADP + 1-Phospho-alpha-D-galacturonate (R01980, EC 2.7.1.44). Catalysed by galacturonokinase: 109748337.
  UDP-D-galacturonate => Pectin. n UDP-D-galacturonate <=> n UDP + Pectin (R05191, EC 2.4.1.43). Catalysed by alpha-1,4-galacturonosyltransferase: 109734299, 109737452, 109744150, 109746392, 109749488, 109751300, 109751764, 109753482, 109754204, 109757576, 109759023, 109772026, 109775821, 109778105, 109778145.
  D-Fructose => D-Fructose 6-phosphate. ATP + D-Fructose <=> ADP + D-Fructose 6-phosphate (R00760, EC 2.7.1.1, 2.7.1.4). Catalysed by hexokinase: 109733490, 109736761, 109737843, 109742409, 109759197, 109770855, 109775221, 109781800, 109783982; fructokinase: 109732403, 109733840, 109734049, 109741848, 109765493, 109786887.
  alpha-D-Xylose 1-phosphate <=> UDP-D-xylose. UTP + alpha-D-Xylose 1-phosphate <=> Diphosphate + UDP-D-xylose (R01471, EC 2.7.7.64). Catalysed by UDP-sugar pyrophosphorylase: 109751835.
  N-Acetyl-D-galactosamine => N-Acetyl-alpha-D-galactosamine 1-phosphate. N-Acetyl-D-galactosamine + ATP <=> N-Acetyl-alpha-D-galactosamine 1-phosphate + ADP (R08967, EC 2.7.1.157). Catalysed by N-acetylgalactosamine kinase: 109744798.

Compounds on the reference map, across all species
UDP-glucose; D-Glucose; UDP-N-acetyl-alpha-D-glucosamine; UDP-alpha-D-galactose; D-Fructose 6-phosphate; D-Fructose; GDP-mannose; D-Glucose 1-phosphate; N-Acetyl-D-glucosamine; D-Mannose; UDP-glucuronate; D-Xylose; UDP-D-xylose; D-Glucuronate; UDP-N-acetyl-D-galactosamine; D-Arabinose; L-Arabinose; alpha-D-Glucose; D-Mannose 6-phosphate; GDP-L-fucose; D-Glucosamine; D-Galacturonate; D-Glucosamine 6-phosphate; N-Acetyl-D-glucosamine 6-phosphate; GDP-glucose; alpha-D-Galactose 1-phosphate; Chitin; ADP-glucose; CDP-glucose; UDP-D-galacturonate; D-Mannose 1-phosphate; N-Acetyl-D-mannosamine; alpha-D-Glucose 6-phosphate; Pectin; Chitosan; dTDP-glucose; UDP-L-arabinose; GDP-D-mannuronate; alpha-D-Galactose; L-Fucose; UDP-N-acetylmuramate; N-Acetyl-D-galactosamine; UDP-N-acetyl-D-mannosamine; UDP-apiose; Chitobiose; D-Galactosamine; GDP-L-galactose; 1,4-beta-D-Xylan; Arabinan; N-Acetylmuramate; L-Fucose 1-phosphate; UDP-alpha-D-galactofuranose; alpha-D-Xylose 1-phosphate; beta-L-Arabinose 1-phosphate; 1-Phospho-alpha-D-galacturonate; N-Acetyl-D-mannosamine 6-phosphate; N-Acetyl-alpha-D-glucosamine 1-phosphate; UDP-N-acetyl-3-(1-carboxyvinyl)-D-glucosamine; D-Glucuronate 1-phosphate; D-Glucosaminide; alpha-D-Glucosamine 1-phosphate; N-Acetyl-D-galactosamine 6-phosphate; D-Galactosamine 6-phosphate; UDP-6-sulfoquinovose; GDP-L-gulose; alpha-D-Arabinopyranose 1-phosphate; N-Acetylmuramic acid 6-phosphate; GDP-D-arabinopyranose; N-Acetyl-alpha-D-galactosamine 1-phosphate; UDP-L-arabinofuranose; 1,6-Anhydro-N-acetyl-beta-muramate; N-Acetylmuramic acid alpha-1-phosphate; alpha-D-Galactosamine 1-phosphate

This pathway is Amino sugar and nucleotide sugar metabolism - Aegilops tauschii (wheat D).
KEGG pathway ats00520
Class: Metabolism > Glycan biosynthesis and metabolism

Modules complete in this genome
  UDP-Glc biosynthesis, Glc => UDP-Glc (M00549)
  UDP-GlcNAc biosynthesis, eukaryotes, Fru-6P => UDP-GlcNAc (M00892)
  UDP-L-Ara biosynthesis, L-Ala => UDP-L-Ala (M00998)
  UDP-Xyl/L-Ara biosynthesis, UDP-Glc => UDP-Xyl => UDP-L-Ala (M00997)
  UDP-GlcA/GalA biosynthesis, UDP-Glc => UDP-GlcA => UDP-GalA (M00999)
  UDP-GlcA biosynthesis, myo-inositol => GlcA => UDP-GlcA (M00994)
  UDP-GlcNAc biosynthesis, GlcNAc => UDP-GlcNAc (M01003)
  GDP-Man biosynthesis, Man => GDP-Man (M01015)
  GDP-L-Fuc biosynthesis, L-Fuc => GDP-L-Fuc (M01001)
  GDP-Man biosynthesis, Fru-6P => GDP-Man (M01000)

Related pathways
  Glycolysis / Gluconeogenesis; Pentose and glucuronate interconversions; Fructose and mannose metabolism; Galactose metabolism; Ascorbate and aldarate metabolism; Starch and sucrose metabolism; N-Glycan biosynthesis; Lipopolysaccharide biosynthesis; Biosynthesis of various nucleotide sugars
